Organism: Rattus norvegicus

Inferred computationally, by protein orthology, from the curated human pathway; names of forms and residue numbers follow that pathway's proteins.

Steps in order:

Step 1. NEIL1,NEIL2 displace OGG1 from AP-dsDNA
OGG1:AP-dsDNA + NEIL1,NEIL2 → OGG1 + NEIL1,NEIL2:AP-dsDNA
Compartment: nucleoplasm
Where:
  OGG1:AP-dsDNA = complex of OGG1, Ghost homologue of AP-dsDNA
  NEIL1,NEIL2 = any of Q4KLM0, NEIL2
  NEIL1,NEIL2:AP-dsDNA = complex of Ghost homologue of AP-dsDNA, NEIL1,NEIL2
Evidence (PubMed): 15260972, 12097317, 11904416
Follows, from another pathway: Excision of 8-oxoguanine by OGG1 glycosylase; Excision of FapyG by OGG1 glycosylase
Leads to: step 2

Step 2. NEIL1,NEIL2 incises DNA strand 5' to the AP site
NEIL1,NEIL2:AP-dsDNA → NEIL1,NEIL2:SSB(3'Pi-5'dRP)-dsDNA
Compartment: nucleoplasm
Enzyme or catalyst: NEIL1,NEIL2:AP-dsDNA, DNA-(apurinic or apyrimidinic site) endonuclease activity (active unit: NEIL1,NEIL2) (EC 4.2.99.18)
Where:
  NEIL1,NEIL2:SSB(3'Pi-5'dRP)-dsDNA = complex of Ghost homologue of SSB(3'Pi-5'dRP)-dsDNA, NEIL1,NEIL2
Evidence (PubMed): 16982218, 15260972
Follows, from another pathway: NEIL1 cleaves DHU from damaged DNA; NEIL1 cleaves FapyA from damaged DNA; NEIL1 cleaves FapyG from damaged DNA; NEIL2 cleaves 5-OHU from damaged DNA
Leads to: step 3

Step 3. NEIL1,NEIL2 recruits POLB to incised AP site
POLB + NEIL1,NEIL2:SSB(3'Pi-5'dRP)-dsDNA → NEIL1:NEIL2:POLB:SSB(3'Pi-5'dRP)-dsDNA
Compartment: nucleoplasm
Where:
  NEIL1:NEIL2:POLB:SSB(3'Pi-5'dRP)-dsDNA = complex of POLB, NEIL1,NEIL2:SSB(3'Pi-5'dRP)-dsDNA
Evidence (PubMed): 16982218, 15260972
Leads to: step 4

Step 4. POLB excises the NEIL1,NEIL2-bound AP site (5'dRP)
NEIL1:NEIL2:POLB:SSB(3'Pi-5'dRP)-dsDNA → SUGP + NEIL1,NEIL2:POLB:SSB(3'Pi)-gap-dsDNA
Compartment: nucleoplasm
Enzyme or catalyst: NEIL1:NEIL2:POLB:SSB(3'Pi-5'dRP)-dsDNA, DNA-(apurinic or apyrimidinic site) endonuclease activity (active unit: POLB) (EC 4.2.99.18)
Where:
  SUGP = phospho sugar
  NEIL1,NEIL2:POLB:SSB(3'Pi)-gap-dsDNA = complex of POLB, NEIL1,NEIL2, Ghost homologue of SSB(3'Pi)-gap-dsDNA
Evidence (PubMed): 16982218, 15260972
Leads to: step 5

Step 5. LIG3:XRCC1 and PNKP bind NEIL1,NEIL2:POLB:SSB(3'Pi)-gap-dsDNA
PNKP + NEIL1,NEIL2:POLB:SSB(3'Pi)-gap-dsDNA + LIG3:XRCC1 → NEIL1,NEIL2:PNKP:POLB:LIG3:XRCC1:SSB(3'Pi)-gap-dsDNA
Compartment: nucleoplasm
Where:
  LIG3:XRCC1 = complex of XRCC1, LIG3
  NEIL1,NEIL2:PNKP:POLB:LIG3:XRCC1:SSB(3'Pi)-gap-dsDNA = complex of PNKP, NEIL1,NEIL2:POLB:SSB(3'Pi)-gap-dsDNA, LIG3:XRCC1
Evidence (PubMed): 16982218, 11163244, 15260972
Leads to: step 6

Step 6. PNKP hydrolyzes the terminal 3'Pi at the NEIL1,NEIL2-generated single strand break (SSB)
NEIL1,NEIL2:PNKP:POLB:LIG3:XRCC1:SSB(3'Pi)-gap-dsDNA + H2O → Pi + NEIL1,NEIL2:POLB:LIG3:XRCC1:PNKP:SSB-gap-dsDNA
Compartment: nucleoplasm
Enzyme or catalyst: NEIL1,NEIL2:PNKP:POLB:LIG3:XRCC1:SSB(3'Pi)-gap-dsDNA, polynucleotide 3'-phosphatase activity (active unit: PNKP) (EC 3.1.3.32)
Where:
  NEIL1,NEIL2:POLB:LIG3:XRCC1:PNKP:SSB-gap-dsDNA = complex of POLB, PNKP, NEIL1,NEIL2, LIG3:XRCC1, Ghost homologue of SSB-gap-dsDNA
Evidence (PubMed): 16982218, 11163244, 15260972
Leads to: step 7

Step 7. POLB incorporates a single nucleotide in place of excised AP residue in NEIL1,NEIL2-mediated AP site resolution
NEIL1,NEIL2:POLB:LIG3:XRCC1:PNKP:SSB-gap-dsDNA + dNTP → PPi + NEIL1,NEIL2:PNKP:POLB:LIG3:XRCC1:SSB-dsDNA
Compartment: nucleoplasm
Enzyme or catalyst: NEIL1,NEIL2:POLB:LIG3:XRCC1:PNKP:SSB-gap-dsDNA, DNA-directed DNA polymerase activity (active unit: POLB) (EC 2.7.7.7)
Where:
  dNTP = 2'-deoxyribonucleoside triphosphate
  NEIL1,NEIL2:PNKP:POLB:LIG3:XRCC1:SSB-dsDNA = complex of PNKP, POLB, Ghost homologue of SSB-dsDNA, NEIL1,NEIL2, LIG3:XRCC1
Evidence (PubMed): 16982218, 15260972
Leads to: step 8

Step 8. LIG3 ligates NEIL1,NEIL2-generated single strand break
NEIL1,NEIL2:PNKP:POLB:LIG3:XRCC1:SSB-dsDNA → NEIL1,NEIL2:PNKP:POLB:LIG3:XRCC1:dsDNA
Compartment: nucleoplasm
Enzyme or catalyst: NEIL1,NEIL2:PNKP:POLB:LIG3:XRCC1:SSB-dsDNA, DNA ligase activity (active unit: LIG3) (EC 6.5.1)
Where:
  NEIL1,NEIL2:PNKP:POLB:LIG3:XRCC1:dsDNA = complex of PNKP, POLB, Ghost homologue of dsDNA, NEIL1,NEIL2, LIG3:XRCC1
Evidence (PubMed): 16982218, 15260972

Members (7): Lig3, Neil2, Ogg1, Pnkp, Polb, Q4KLM0, Xrcc1

Name of the pathway: APEX1-Independent Resolution of AP Sites via the Single Nucleotide Replacement Pathway
Reactome R-RNO-5649702; GO: base-excision repair, gap-filling (GO:0006287)

Parent pathway: Resolution of Abasic Sites (AP sites)

Evidence (PubMed): 16982218, 11163244, 15260972